Protoheme biosynthesis in Sulfitobacter sabulilitoris

Class: Porphyrin-containing compound metabolism. Proteins placed by automatic annotation (unreviewed entries).

Sub-pathway: protoheme from protoporphyrin-IX
Step 1 of 1: protoporphyrin ferrochelatase (EC 4.98.1.1); coproporphyrin ferrochelatase (EC 4.99.1.9). Genes: hemH (FDT80_10175, A0A5S3PEZ2)
  heme b + 2 H(+) = protoporphyrin IX + Fe(2+) [RHEA:22584]
  Fe-coproporphyrin III + 2 H(+) = coproporphyrin III + Fe(2+) [RHEA:49572]
